L-serine biosynthesis in Lachnoanaerobaculum saburreum F0468

Class: Amino-acid biosynthesis. Proteins placed by automatic annotation (unreviewed entries).

Sub-pathway: L-serine from 3-phospho-D-glycerate
Step 1 of 3: phosphoglycerate dehydrogenase (EC 1.1.1.95); 2-oxoglutarate reductase (EC 1.1.1.399). Genes: pdxB (HMPREF9970_1640, I0R9P3)
  (2R)-3-phosphoglycerate + NAD(+) = 3-phosphooxypyruvate + NADH + H(+) [RHEA:12641]
  (R)-2-hydroxyglutarate + NAD(+) = 2-oxoglutarate + NADH + H(+) [RHEA:49612]
Step 2 of 3: phosphoserine transaminase (EC 2.6.1.52). Genes: serC (HMPREF9970_1639, I0R9P1)
  O-phospho-L-serine + 2-oxoglutarate = 3-phosphooxypyruvate + L-glutamate [RHEA:14329]
  4-(phosphooxy)-L-threonine + 2-oxoglutarate = (R)-3-hydroxy-2-oxo-4-phosphooxybutanoate + L-glutamate [RHEA:16573]
